Organism: Tarenaya hassleriana
Source: SpiderflowerCyc enzyme list, placed on PMN pathways by enzyme name (computationally predicted pathway/genome database)

Reactions in order:
1. 5-phospho-α-D-ribose 1-diphosphate + L-glutamine + H2O => 5-phospho-β-D-ribosylamine + diphosphate + L-glutamate (EC 2.4.2.14)
   enzyme: amidophosphoribosyltransferase, encoded by LOC104804340, LOC104807289, LOC104807871
2. 5-phospho-β-D-ribosylamine + ATP + glycine => H+ + ADP + phosphate + N1-(5-phospho-β-D-ribosyl)glycinamide (EC 6.3.4.13)
   no enzyme is linked to this step in the database
3. an N10-formyltetrahydrofolate + N1-(5-phospho-β-D-ribosyl)glycinamide => a tetrahydrofolate + N2-formyl-N1-(5-phospho-β-D-ribosyl)glycinamide + H+ (EC 2.1.2.2)
   enzyme: phosphoribosylglycinamide formyltransferase, encoded by LOC104812711
4. ATP + N2-formyl-N1-(5-phospho-β-D-ribosyl)glycinamide + L-glutamine + H2O => H+ + L-glutamate + ADP + phosphate + 2-(formamido)-N1-(5-phospho-β-D-ribosyl)acetamidine (EC 6.3.5.3)
   enzyme: phosphoribosylformylglycinamide synthetase, encoded by LOC104816583
5. ATP + 2-(formamido)-N1-(5-phospho-β-D-ribosyl)acetamidine => H+ + ADP + phosphate + 5-amino-1-(5-phospho-β-D-ribosyl)imidazole (EC 6.3.3.1)
   enzyme: phosphoribosylformylglycinamide cyclo-ligase, encoded by LOC104817470
6. 5-amino-1-(5-phospho-β-D-ribosyl)imidazole + CO2 <=> 2 H+ + 5-amino-1-(5-phospho-D-ribosyl)imidazole-4-carboxylate (EC 4.1.1.21)
   enzyme: phosphoribosylaminoimidazole carboxylase, encoded by LOC104799866, LOC104808027
7. ATP + 5-amino-1-(5-phospho-D-ribosyl)imidazole-4-carboxylate + L-aspartate => H+ + ADP + phosphate + 5'-phosphoribosyl-4-(N-succinocarboxamide)-5-aminoimidazole (EC 6.3.2.6)
   enzyme: phosphoribosylaminoimidazole-succinocarboxamide synthase, encoded by LOC104816870
8. 5'-phosphoribosyl-4-(N-succinocarboxamide)-5-aminoimidazole => fumarate + 5-amino-1-(5-phospho-D-ribosyl)imidazole-4-carboxamide (EC 4.3.2.2)
   enzyme: 5'-phosphoribosyl-4-(N-succinocarboxamide)-5-aminoimidazole lyase, encoded by LOC104806141
9. an N10-formyltetrahydrofolate + 5-amino-1-(5-phospho-D-ribosyl)imidazole-4-carboxamide => a tetrahydrofolate + 5-formamido-1-(5-phospho-D-ribosyl)-imidazole-4-carboxamide (EC 2.1.2.3)
   enzyme: AICAR transformylase, encoded by LOC104814352, LOC104798558
10. 5-formamido-1-(5-phospho-D-ribosyl)-imidazole-4-carboxamide => IMP + H2O (EC 3.5.4.10)
   enzyme: IMP cyclohydrolase, encoded by LOC104814352, LOC104798558
11. IMP + H2O + NAD+ <=> XMP + NADH + H+ (EC 1.1.1.205)
   enzyme: inosine 5'-monophosphate dehydrogenase, encoded by LOC104812383
12. XMP + H2O + L-glutamine + ATP => 2 H+ + L-glutamate + GMP + diphosphate + AMP (EC 6.3.5.2)
   enzyme: xanthosine-5'-phosphate:L-glutamine amido-ligase (AMP-forming), encoded by LOC104817993, LOC104809396
13. ATP + GMP <=> ADP + GDP (EC 2.7.4.8)
   enzyme: guanylate kinase, encoded by LOC104822316, LOC104824454, LOC104802208
14. ATP + GDP => ADP + GTP (EC 2.7.4.6)
   no enzyme is linked to this step in the database
15. GDP + a reduced thioredoxin => dGDP + an oxidized thioredoxin + H2O (EC 1.17.4.1)
   enzyme: ribonucleoside-diphosphate reductase, encoded by LOC104822508, LOC104823984, LOC104824831, LOC104805326, LOC104807732
16. ATP + dGDP => ADP + dGTP (EC 2.7.4.6)
   no enzyme is linked to this step in the database
17. L-aspartate + IMP + GTP => adenylosuccinate + phosphate + GDP + 2 H+ (EC 6.3.4.4)
   enzyme: adenylosuccinate synthetase, encoded by LOC104818772, LOC104802297
18. adenylosuccinate => AMP + fumarate (EC 4.3.2.2)
   enzyme: adenylosuccinate lyase, encoded by LOC104806141
19. ATP + AMP <=> 2 ADP (EC 2.7.4.3)
   enzyme: adenylate kinase, encoded by LOC104811598, LOC104814839, LOC104815399, LOC104798951, LOC104823444, LOC104799485, LOC104824241, LOC104825011, LOC104802376, LOC104807203
20. ADP + a reduced thioredoxin => dADP + an oxidized thioredoxin + H2O (EC 1.17.4.1)
21. ATP + dADP => ADP + dATP (EC 2.7.4.6)
   no enzyme is linked to this step in the database

Genes (35): LOC104804340, LOC104807289, LOC104807871, LOC104812711, LOC104816583, LOC104817470, LOC104799866, LOC104808027, LOC104816870, LOC104806141, LOC104814352, LOC104798558, LOC104812383, LOC104817993, LOC104809396, LOC104822316, LOC104824454, LOC104802208, LOC104822508, LOC104823984, LOC104824831, LOC104805326, LOC104807732, LOC104818772, LOC104802297, LOC104811598, LOC104814839, LOC104815399, LOC104798951, LOC104823444, LOC104799485, LOC104824241, LOC104825011, LOC104802376, LOC104807203

The pathway described above is: superpathway of purine nucleotides de novo biosynthesis I

Identifier: PWY-841
Synonyms: purine biosynthesis 2
Pathway class: Purine Nucleotide De Novo Biosynthesis
Sub-pathways: guanosine deoxyribonucleotides de novo biosynthesis I; guanosine ribonucleotides de novo biosynthesis; adenosine ribonucleotides de novo biosynthesis; inosine-5'-phosphate biosynthesis II; 5-aminoimidazole ribonucleotide biosynthesis I
Linked pathways: glycine -> glycine biosynthesis I
Evidence in the reference record: computational

Summary (from the reference record of this pathway):
Purine nucleotides participate in many aspects of cellular metabolism including the structure of DNA and RNA, serving as enzyme cofactors, functioning in cellular signaling, acting as phosphate group donors, and generating cellular energy. Maintenance of the proper balance of intracellular pools of these nucleotides is critical to normal function. This occurs through a combination of de novo biosynthesis and salvage pathways for pre-existing purine bases, nucleosides and nucleotides. The de novo biosynthetic pathway for purine nucleotides is highly conserved among organisms, but its regulation and the organization of the genes encoding the enzymes vary. This fourteen step pathway contains ten steps that branch at IMP to form AMP and GMP, each in two steps. Regulation of the pathway has been well studied in microbes such as Escherichia coli, Bacillus subtilis and Saccharomyces cerevisiae, but little is known about its regulation in higher eukaryotes (metazoa and plants [PMID 8938402]). The pathway appears to vary in archaea [PMID 9150241]. Some organisms, such as the mycoplasmas, do not biosynthesize purine and pyrimidine bases de novo and must rely on salvage pathways [PMID 11737647]. In Saccharomyces cerevisiae regulation of the pathway occurs at both the enzyme level as shown in this pathway, and at the genetic level. For example, at the genetic level positive-acting regulatory proteins Bas1 and Pho2 and biosynthetic intermediates 5'-phosphoribosyl-4-(N-succinocarboxamide)-5-aminoimidazole and/or 5-amino-1-(5-phospho-D-ribosyl)imidazole-4-carboxamide are required to derepress ADE gene expression. Reviewed in [PMID 17052198] and [PMID 1574589].
